D-sorbitol degradation I

Organism: Zea mays Ms71
Source: MaizeGDB_E2P2_Ms71 E2P2 pathway table (computationally predicted pathway/genome database)

Reaction steps:
1. D-sorbitol + NAD+ => keto-D-fructose + NADH + H+ (EC 1.1.1.14; RXN-7644)
   enzyme: L-iditol 2-dehydrogenase, encoded by Zm00035ab038780
2. keto-D-fructose => β-D-fructofuranose (RXN-14515; spontaneous)
3. β-D-fructofuranose + ATP => H+ + β-D-fructofuranose 6-phosphate + ADP (EC 2.7.1.4; FRUCTOKINASE-RXN)
   enzyme: fructokinase, encoded by Zm00035ab025990, Zm00035ab051610, Zm00035ab086190, Zm00035ab149340, Zm00035ab152300, Zm00035ab187040, Zm00035ab210250, Zm00035ab234800, Zm00035ab271110, Zm00035ab379460, Zm00035ab386130, Zm00035ab418250, Zm00035ab462100

Genes (14): Zm00035ab038780, Zm00035ab025990, Zm00035ab051610, Zm00035ab086190, Zm00035ab149340, Zm00035ab152300, Zm00035ab187040, Zm00035ab210250, Zm00035ab234800, Zm00035ab271110, Zm00035ab379460, Zm00035ab386130, Zm00035ab418250, Zm00035ab462100

Identifier: PWY-4101
Synonyms: sorbitol utilization
Pathway class: Alditol Degradation
Evidence in the reference record: computational

Summary (from the reference record of this pathway):
General information: Sorbitol is a hexitol, one of several acyclic polyols or sugar alcohols found in higher plants. In Rosaceae plants, sorbitol is the main photoassimilate produced in the leaves from which it is translocated to sink tissues. Sorbitol synthesis shares a common hexose phosphate pool with sucrose synthesis, and it was recently shown in apple that synthesis pathways are not independent from one another as sucrose-phosphate synthase was shown to be inhibited by D-sorbitol 6-phosphate, an intermediate in sorbitol biosynthesis. The translocated sorbitol is 'unloaded' in fruit tissues and eventually converted to fructose via a NAD+-dependent sorbitol dehydrogenase which is a key enzyme for the metabolic utilization of sorbitol and plays an important role in supplying carbon during fruit development of those plants which use sorbitol as the main product of photosynthesis.
